# beta-Alanine metabolism - Diachasma alloeum
KEGG pathway dam00410
Organism: Diachasma alloeum (Eukaryotes > Animals > Insects > Hymenoptera)
The steps and any description are KEGG's general ones. This genome's genes are matched to them by orthology.
Class: Metabolism > Metabolism of other amino acids

Pyrimidine degradation, uracil => beta-alanine, thymine => 3-aminoisobutanoate (module M00046, complete in this genome)
Step 1: Uracil <=> 5,6-Dihydrouracil. 5,6-Dihydrouracil + NADP+ <=> Uracil + NADPH + H+ (R00978, EC 1.3.1.2). Catalysed by dihydropyrimidine dehydrogenase (NADP+): su(r) (107043147).
Step 2: 5,6-Dihydrouracil <=> 3-Ureidopropionate. 5,6-Dihydrouracil + H2O <=> 3-Ureidopropionate (R02269, EC 3.5.2.2). Catalysed by dihydropyrimidinase: CRMP (107035470).
Step 3: 3-Ureidopropionate <=> beta-Alanine. 3-Ureidopropionate + H2O <=> beta-Alanine + CO2 + Ammonia (R00905, EC 3.5.1.6). Catalysed by beta-ureidopropionase: pyd3 (107038348).
Step 4: New starting compound: Thymine => (R)-5,6-Dihydrothymine. (R)-5,6-Dihydrothymine + NADP+ <=> Thymine + NADPH + H+ (R01415, EC 1.3.1.2). Catalysed by dihydropyrimidine dehydrogenase (NADP+): su(r).
Step 5: (R)-5,6-Dihydrothymine => (R)-3-Ureidoisobutyrate. (R)-5,6-Dihydrothymine + H2O <=> (R)-3-Ureidoisobutyrate (R03055, EC 3.5.2.2). Catalysed by dihydropyrimidinase: CRMP.
Step 6: (R)-3-Ureidoisobutyrate => (R)-3-Amino-2-methylpropanoate. (R)-3-Ureidoisobutyrate + H2O <=> (R)-3-Amino-2-methylpropanoate + CO2 + Ammonia (R04666, EC 3.5.1.6). Catalysed by beta-ureidopropionase: pyd3.

Malonate semialdehyde pathway, propanoyl-CoA => acetyl-CoA (module M00013, partly present)
Step 1: Propanoyl-CoA <=> Propenoyl-CoA. Electron-transferring flavoprotein + Propanoyl-CoA <=> Reduced electron-transferring flavoprotein + Propenoyl-CoA (R04432, EC 1.3.8.1). Catalysed by butyryl-CoA dehydrogenase: Arc42 (107045353). Alternatively: Propanoyl-CoA + Oxygen <=> Propenoyl-CoA + Hydrogen peroxide (R12356, EC 1.3.3.6). Catalysed by acyl-CoA oxidase: 107042574, 107040129, 107040920, 107040924.
Step 2: Propenoyl-CoA <=> 3-Hydroxypropionyl-CoA. 3-Hydroxypropionyl-CoA <=> Propenoyl-CoA + H2O (R03045, EC 4.2.1.17). Catalysed by enoyl-CoA hydratase / long-chain 3-hydroxyacyl-CoA dehydrogenase: Mtpalpha (107036133).
Step 3: 3-Hydroxypropionyl-CoA <=> 3-Hydroxypropanoate. 3-Hydroxypropanoate + CoA <=> 3-Hydroxypropionyl-CoA + H2O (R03158, EC 3.1.2.4). Catalysed by 3-hydroxyisobutyryl-CoA hydrolase: 107038845, Hibch (107040240).
Step 4: 3-Hydroxypropanoate <=> 3-Oxopropanoate. 3-Hydroxypropanoate + NAD+ <=> 3-Oxopropanoate + NADH + H+ (R01608, EC 1.1.1.59). Catalysed by 3-hydroxyisobutyrate/3-hydroxypropionate dehydrogenase: 107036324.
Step 5: 3-Oxopropanoate => Acetyl-CoA. 3-Oxopropanoate + CoA + NAD+ <=> Acetyl-CoA + CO2 + NADH + H+ (R00705, EC 1.2.1.18, 1.2.1.27). Catalysed by malonate-semialdehyde dehydrogenase (acetylating) / methylmalonate-semialdehyde dehydrogenase: 107044242. Alternatively: 3-Oxopropanoate + CoA + NADP+ <=> Acetyl-CoA + CO2 + NADPH + H+ (R00706, EC 1.2.1.18). Catalysed by malonate-semialdehyde dehydrogenase (acetylating) / methylmalonate-semialdehyde dehydrogenase: 107044242.

Further reactions
- beta-Alanine <=> 3-Oxopropanoate. beta-Alanine + 2-Oxoglutarate <=> 3-Oxopropanoate + L-Glutamate (R00908, EC 2.6.1.19). Catalysed by 4-aminobutyrate aminotransferase / (S)-3-amino-2-methylpropionate transaminase: 107040949.
- Carnosine => beta-Alanine + L-Histidine. Carnosine + H2O <=> beta-Alanine + L-Histidine (R01166, EC 3.4.13.18). Catalysed by cytosolic nonspecific dipeptidase: Cndp2 (107044678).
- L-Aspartate => beta-Alanine. L-Aspartate <=> beta-Alanine + CO2 (R00489, EC 4.1.1.11, 4.1.1.15). Catalysed by glutamate decarboxylase: Gad1 (107039986); sulfinoalanine decarboxylase / aspartate 1-decarboxylase: 107036519, black (107041408).
- Malonyl-CoA => Acetyl-CoA. Malonyl-CoA <=> Acetyl-CoA + CO2 (R00233, EC 4.1.1.9). Catalysed by malonyl-CoA decarboxylase: 107036618.
- Spermine => Spermidine + 3-Aminopropanal. Spermine + Oxygen + H2O <=> Spermidine + 3-Aminopropanal + Hydrogen peroxide (R09076, EC 1.5.3.16). Catalysed by spermine oxidase: 107036602, 107038087.
- 3-Aminopropanal => beta-Alanine. 3-Aminopropanal + NAD+ + H2O <=> beta-Alanine + NADH + H+ (R00904, EC 1.2.1.3, 1.2.1.5). Catalysed by aldehyde dehydrogenase (NAD+): 107036768, 107036769, Aldh (107037815); aldehyde dehydrogenase (NAD(P)+): Aldh-III (107041818); aldehyde dehydrogenase family 7 member A1: Aldh7A1 (107037433).
- 4-Aminobutyraldehyde => 4-Aminobutanoate. 4-Aminobutyraldehyde + NAD+ + H2O <=> 4-Aminobutanoate + NADH + H+ (R02549, EC 1.2.1.3). Catalysed by aldehyde dehydrogenase (NAD+): 107036768, 107036769, Aldh; aldehyde dehydrogenase family 7 member A1: Aldh7A1.

Modules complete in this genome
- Pyrimidine degradation, uracil => beta-alanine, thymine => 3-aminoisobutanoate (M00046)
